Organism: Fermentimonas caenicola, genome GCA_000953535.1 (Bacteroidota); 3 of 8 orthologous groups of one pathway present.

- CysH, Phosphoadenylyl sulfate (PAPS) reductase (COG0175; EC 1.8.4.8): ING2E5B_0458 (CEA15225.1, 446 aa)
- CysE, Serine acetyltransferase (COG1045; EC 2.3.1.30): ING2E5B_1822 (CEA16561.1, 273 aa)
- CysK, Cysteine synthase (COG0031; EC 2.5.1.47): ING2E5B_0928 (CEA15689.1, 322 aa), ING2E5B_1823 (CEA16562.1, 303 aa)
Not found in this genome: CysN (COG2895), MET3 (COG2046), CysC (COG0529), CysJ (COG0369), CysI (COG0155)

Pathway or system: Cysteine biosynthesis.
